Virion - Bacteriophage lambda - Pseudomonas tensinigenes
KEGG pathway ptz03258
Organism: Pseudomonas tensinigenes (Prokaryotes > Bacteria > other Gammaproteobacteria > Pseudomonas)
Derived from the reference map by orthology, which does not show that the pathway is active here.
Class: Genetic Information Processing > Information processing in viruses

## Genes
* HU718_016490: phage tail protein [K26973]
* HU718_016485: phage minor tail protein L [K26974]
* HU718_016465: tail assembly protein [K26976]
* HU718_016460: phage tail protein [K26977]
